# Photosynthesis > photophosphorylation > photosystem I > assembly and maintenance > assembly factor (Y3IP1)

Organism: Vaccinium macrocarpon
Source: MapMan bin assignment (PLAZA 5.0)

Genes assigned to this bin (1):
- vmacro11020

Identifier: 1.1.4.3.6
Parent bin: Photosynthesis > photophosphorylation > photosystem I > assembly and maintenance
